DTTP biosynthesis in Moraxella catarrhalis

Class: Pyrimidine metabolism. Proteins placed by automatic annotation (unreviewed entries).

Member: thymidylate synthase (EC 2.1.1.45). Genes: thyA (AO384_1691, A0A198UIU2)
  dUMP + (6R)-5,10-methylene-5,6,7,8-tetrahydrofolate = 7,8-dihydrofolate + dTMP [RHEA:12104]
